AMP biosynthesis via salvage pathway in Intoshia linei

Class: Purine metabolism. Proteins placed by automatic annotation (unreviewed entries).

Sub-pathway: AMP from adenosine
Step 1 of 1: adenosine kinase (EC 2.7.1.20). Genes: A3Q56_06814 (A0A177ATZ6), A3Q56_00906 (A0A177BCE4), A3Q56_00904 (A0A177BCV5)
  adenosine + ATP = AMP + ADP + H(+) [RHEA:20824]

Not placed at a step:
Other members. Genes: A3Q56_00905 (A0A177BCL2)
